Pathway: Integrated stress response (ISR) signaling pathway - Mycolicibacterium aubagnense
KEGG pathway maub04156
Organism: Mycolicibacterium aubagnense (Prokaryotes > Bacteria > Actinomycetota > Mycolicibacterium)
Genes are placed on KEGG's reference pathway by orthology. The organism may not use every step.
Only part of this genome's gene assignments is listed here.
Class: Cellular Processes > Cell growth and death

Genes
* dnaK (MAUB_38360): chaperone protein DnaK [K04043]
* groL2 (MAUB_20400): 60 kDa chaperonin 2 [K04077; EC 5.6.1.7]
* groL1 (MAUB_24600): 60 kDa chaperonin 1 [K04077; EC 5.6.1.7]
